Organism: Bacteroides sp. 1_1_14
Category: Metabolite Pathway / Metabolic
Propagated by homology from SMP0000833

Reactions among these elements
1. L-Asparagine + Water => L-Aspartic acid + Ammonium; enzyme: asparaginase

Proteins
Membrane protein; Aminotransferase

Genes in the diagram
HMPREF9007_01022, HMPREF9007_01517, HMPREF9007_02151, HMPREF9007_04074, HMPREF9007_02875

Compounds and other labels in the diagram
Adenosine monophosphate; Adenosine triphosphate; Ammonium; Hydrogen Ion; L-Asparagine; L-Aspartic acid; L-Glutamic acid; L-Glutamine; Oxalacetic acid; Oxoglutaric acid; Protein; Pyrophosphate; Water

Summary
Asparagine is an amino acid used in protein synthesis, specifically the biosynthesis of glycoproteins. In E.coli, L-asparagine can be synthesized from L-aspartic acid by either utilizing asparagine synthetase B with L-glutamine or ammonia. Both reactions are driven by ATP however the reaction with ammonia utilizes both asparagine synthetase B and aspartate-ammonia ligase.

Pathway: Asparagine Biosynthesis (SMP0394006, PW404078)